5-phospho-alpha-D-ribose 1-diphosphate biosynthesis in Microbacterium esteraromaticum

Class: Metabolic intermediate biosynthesis. Proteins placed by automatic annotation (unreviewed entries).

Sub-pathway: 5-phospho-alpha-D-ribose 1-diphosphate from D-ribose 5-phosphate (route I)
Step 1 of 1: ribose-phosphate diphosphokinase (EC 2.7.6.1). Genes: prs (FM104_08800, A0A1R4JT35)
  D-ribose 5-phosphate + ATP = 5-phospho-alpha-D-ribose 1-diphosphate + AMP + H(+) [RHEA:15609]
